Isopentenyl diphosphate biosynthesis via DXP pathway in Chromohalobacter israelensis DSM 3043

Class: Isoprenoid biosynthesis. Proteins placed by automatic annotation (unreviewed entries).

Sub-pathway: isopentenyl diphosphate from 1-deoxy-D-xylulose 5-phosphate
Step 1 of 6: 1-deoxy-D-xylulose-5-phosphate reductoisomerase (EC 1.1.1.267). Genes: dxr (Csal_0569, Q1R027)
  2-C-methyl-D-erythritol 4-phosphate + NADP(+) = 1-deoxy-D-xylulose 5-phosphate + NADPH + H(+) [RHEA:13717]
